Adenosylcobalamin biosynthesis in Clostridium magnum DSM 2767

Class: Cofactor biosynthesis. Proteins placed by automatic annotation (unreviewed entries).

Sub-pathway: cob(II)yrinate a,c-diamide from sirohydrochlorin (anaerobic route)
Step 2 of 10: cobalt-factor II C(20)-methyltransferase (EC 2.1.1.151). Genes: cbiL (CLMAG_37330, A0A161YJZ7)
  Co-precorrin-2 + S-adenosyl-L-methionine = Co-precorrin-3 + S-adenosyl-L-homocysteine + H(+) [RHEA:17997]
Step 6 of 10: cobalt-precorrin-5B (C(1))-methyltransferase (EC 2.1.1.195). Genes: cbiD (CLMAG_37360, A0A161WGL9)
  Co-precorrin-5B + S-adenosyl-L-methionine = Co-precorrin-6A + S-adenosyl-L-homocysteine [RHEA:26285]
Step 10 of 10: cobyrinate a,c-diamide synthase (glutamine-hydrolyzing) (EC 6.3.5.11). Genes: cobB_1 (CLMAG_37390, A0A161WVB2)
  cob(II)yrinate + 2 L-glutamine + 2 ATP + 2 H2O = cob(II)yrinate a,c diamide + 2 L-glutamate + 2 ADP + 2 phosphate + 2 H(+) [RHEA:26289]

Sub-pathway: adenosylcobalamin from cob(II)yrinate a,c-diamide
Step 2 of 7: corrinoid adenosyltransferase (EC 2.5.1.17). Genes: yvqK_2 (CLMAG_39600, A0A162SC74)
  2 cob(II)yrinate a,c diamide + reduced [electron-transfer flavoprotein] + 2 ATP = 2 adenosylcob(III)yrinate a,c-diamide + 2 triphosphate + oxidized [electron-transfer flavoprotein] + 3 H(+) [RHEA:11528]
  2 cob(II)alamin + reduced [electron-transfer flavoprotein] + 2 ATP = 2 adenosylcob(III)alamin + 2 triphosphate + oxidized [electron-transfer flavoprotein] + 3 H(+) [RHEA:28671]
Step 5 of 7: adenosylcobinamide-phosphate guanylyltransferase (EC 2.7.7.62); adenosylcobinamide kinase (EC 2.7.1.156). Genes: cobU (CLMAG_05220, A0A161XFY9)
  adenosylcob(III)inamide phosphate + GTP + H(+) = adenosylcob(III)inamide-GDP + diphosphate [RHEA:22712]
  adenosylcob(III)inamide + ATP = adenosylcob(III)inamide phosphate + ADP + H(+) [RHEA:15769]
  adenosylcob(III)inamide + GTP = adenosylcob(III)inamide phosphate + GDP + H(+) [RHEA:15765]
Step 7 of 7: adenosylcobinamide-GDP ribazoletransferase (EC 2.7.8.26). Genes: cobS (CLMAG_05210, A0A168DZH3)
  alpha-ribazole + adenosylcob(III)inamide-GDP = adenosylcob(III)alamin + GMP + H(+) [RHEA:16049]
  alpha-ribazole 5'-phosphate + adenosylcob(III)inamide-GDP = adenosylcob(III)alamin 5'-phosphate + GMP + H(+) [RHEA:23560]

Not placed at a step:
Other members. Genes: cbiN_1 (CLMAG_18340, A0A161WY82), cbiC (CLMAG_37370, A0A161X9C9), cbiN_3 (CLMAG_37470, A0A161X9D8), cbiN_2 (CLMAG_24900, A0A161XE72), cobK (CLMAG_24860, A0A161YPE7), CLMAG_37280 (A0A162S5V5), cbiH (CLMAG_37300, A0A162S5W7), cbiF (CLMAG_37320, A0A162S600), cbiT (CLMAG_37340, A0A162S615), cbiE (CLMAG_37350, A0A162S632), cbiM_3 (CLMAG_37480, A0A162S6E1), cbiB (CLMAG_37500, A0A162S6F6), cobQ_1 (CLMAG_37510, A0A162S6H3), CLMAG_18290 (A0A162SY95), CLMAG_18300 (A0A162SYA3), cbiM_1 (CLMAG_18330, A0A162SYB5), cbiM_2 (CLMAG_24890, A0A162TI62)
